Organism: Candidatus Pseudoramibacter fermentans. Proteins placed by automatic annotation (unreviewed entries).

Sub-pathway: FAD from FMN
Step 1 of 1: FAD synthase (EC 2.7.7.2); riboflavin kinase (EC 2.7.1.26). Genes: FRC53_05200 (A0A6L5GRN1)
  FMN + ATP + H(+) = FAD + diphosphate [RHEA:17237]
  riboflavin + ATP = FMN + ADP + H(+) [RHEA:14357]

Pathway: FAD biosynthesis (cofactor biosynthesis) in Candidatus Pseudoramibacter fermentans.
